# Protein translocation > nucleus > nuclear pore complex (NPC) > outer ring > scaffold nucleoporin (NUP96/MOS3)

Organism: Glycine max
Source: MapMan bin assignment (MapMan store resource 533)

Genes assigned to this bin (1):
- LOC100790967 (nuclear pore complex protein NUP96)

Identifier: 23.5.1.1.4
Parent bin: Protein translocation > nucleus > nuclear pore complex (NPC) > outer ring
